Organism: Jeotgalibaca arthritidis. Proteins placed by automatic annotation (unreviewed entries).

Member: ribonucleoside-diphosphate reductase (EC 1.17.4.1). Genes: nrdE (G7057_04505, A0A6G7K958), nrdF (G7057_04500, A0A6G7KCZ1)
  a 2'-deoxyribonucleoside 5'-diphosphate + [thioredoxin]-disulfide + H2O = a ribonucleoside 5'-diphosphate + [thioredoxin]-dithiol [RHEA:23252]

Pathway: DNA replication (genetic information processing) in Jeotgalibaca arthritidis.
